Organism: Flavobacterium johnsoniae UW101. Proteins placed by automatic annotation (unreviewed entries).

Member: tRNA (guanine(46)-N(7))-methyltransferase (EC 2.1.1.33). Genes: trmB (Fjoh_1336, A5FKA8)
  guanosine(46) in tRNA + S-adenosyl-L-methionine = N(7)-methylguanosine(46) in tRNA + S-adenosyl-L-homocysteine [RHEA:42708]

Pathway: N(7)-methylguanine-tRNA biosynthesis (trna modification) in Flavobacterium johnsoniae UW101.
